Organism: Oryza brachyantha
Source: MapMan bin assignment (PLAZA 5.0)

Genes assigned to this bin (1):
- LOC102710285 (homologous-pairing protein 2 homolog)

MapMan bin: Cell cycle organisation > mitosis and meiosis > meiotic recombination > DNA strand exchange > HOP2-MND1 presynaptic filament stabilization complex > component HOP2
Identifier: 13.3.5.4.5.2
Parent bin: Cell cycle organisation > mitosis and meiosis > meiotic recombination > DNA strand exchange > HOP2-MND1 presynaptic filament stabilization complex
